A KEGG organism pathway
Organism: Eubacterium sulci (Prokaryotes > Bacteria > Clostridia > unclassified Anaerovoracaceae)
Projected from a reference pathway through KEGG orthologs, so not all of it need apply to this organism.

## Reaction sequence 1
Step 1: Acetyl-CoA <=> Acetyl phosphate. Acetyl-CoA + Orthophosphate <=> CoA + Acetyl phosphate (R00230, EC 2.3.1.8). Catalysed by phosphate acetyltransferase: ADJ67_00160.
Step 2: Acetyl phosphate <=> Acetate. ATP + Acetate <=> ADP + Acetyl phosphate (R00315, EC 2.7.2.1). Catalysed by acetate kinase: ADJ67_04600.

## Further reactions
L-Cysteate => Taurine. L-Cysteate <=> Taurine + CO2 (R01682, EC 4.1.1.15). Catalysed by glutamate decarboxylase: ADJ67_02320.
3-Sulfino-L-alanine => Hypotaurine. 3-Sulfino-L-alanine <=> Hypotaurine + CO2 (R02466, EC 4.1.1.15). Catalysed by glutamate decarboxylase: ADJ67_02320.

Name of this pathway: Taurine and hypotaurine metabolism - Eubacterium sulci
KEGG pathway euu00430
Class: Metabolism > Metabolism of other amino acids

## Modules complete in this genome
Phosphate acetyltransferase-acetate kinase pathway, acetyl-CoA => acetate (M00579)
